A KEGG organism pathway
Organism: Halomonas qaidamensis (Prokaryotes > Bacteria > other Gammaproteobacteria > Halomonas)
The steps and any description are KEGG's general ones. This genome's genes are matched to them by orthology.

[Interactions and regulation (reference wiring, genes placed by orthology)]
K1Y77_11525 [qseC]/K1Y77_16790 [qseC] activates K1Y77_11530 [qseB]/K1Y77_16785 [qseB] and K1Y77_06595 [kdpE] by phosphorylation.
K1Y77_11530 [qseB]/K1Y77_16785 [qseB] induces expression of flhD and flhC.
K1Y77_13135 [luxS] is linked to R-THMF (relation type not given).

[Genes]
K1Y77_13135: S-ribosylhomocysteine lyase [K07173; EC 4.4.1.21]
hfq (K1Y77_10405): RNA chaperone Hfq [K03666]
K1Y77_09620: anthranilate synthase component I family protein [K01657; EC 4.1.3.27]
K1Y77_05690: aminodeoxychorismate/anthranilate synthase component II [K01658; EC 4.1.3.27]
K1Y77_09625: aminodeoxychorismate/anthranilate synthase component II [K01658; EC 4.1.3.27]
K1Y77_09730: 3-deoxy-7-phosphoheptulonate synthase [K01626; EC 2.5.1.54]
K1Y77_13870: 3-deoxy-7-phosphoheptulonate synthase [K01626; EC 2.5.1.54]
K1Y77_11525: two-component sensor histidine kinase [K07645; EC 2.7.13.3]
K1Y77_16790: sensor histidine kinase N-terminal domain-containing protein [K07645; EC 2.7.13.3]
K1Y77_11530: response regulator transcription factor [K07666]
K1Y77_16785: response regulator transcription factor [K07666]
flhD (K1Y77_00545): flagellar transcriptional regulator FlhD [K02403]
flhC (K1Y77_00550): flagellar transcriptional regulator FlhC [K02402]
K1Y77_06595: response regulator transcription factor [K07667]
K1Y77_00780: ABC transporter substrate-binding protein [K01999]
K1Y77_06125: ABC transporter substrate-binding protein [K01999]
K1Y77_09550: ABC transporter substrate-binding protein [K01999]
K1Y77_00790: branched-chain amino acid ABC transporter permease [K01997]
K1Y77_09545: branched-chain amino acid ABC transporter permease [K01997]
K1Y77_00785: branched-chain amino acid ABC transporter permease [K01998]
K1Y77_09540: branched-chain amino acid ABC transporter permease [K01998]
K1Y77_00800: ABC transporter ATP-binding protein [K01995]
K1Y77_09560: ABC transporter ATP-binding protein [K01995]
K1Y77_00795: ABC transporter ATP-binding protein [K01996]
K1Y77_09555: ABC transporter ATP-binding protein [K01996]
K1Y77_05920: AMP-binding protein [K01897; EC 6.2.1.3]
K1Y77_08425: transcriptional repressor [K09823]
ribA (K1Y77_04470): GTP cyclohydrolase II RibA [K01497; EC 3.5.4.25]
ribA (K1Y77_15380): GTP cyclohydrolase II [K01497; EC 3.5.4.25]
ribD (K1Y77_11490): bifunctional diaminohydroxyphosphoribosylaminopyrimidine deaminase/5-amino-6-(5-phosphoribosylamino)uracil reductase RibD [K11752; EC 3.5.4.26, 1.1.1.193]
K1Y77_03305: ABC transporter substrate-binding protein [K02035]
K1Y77_04960: ABC transporter substrate-binding protein [K02035]
K1Y77_06940: ABC transporter substrate-binding protein [K02035]
K1Y77_03300: ABC transporter permease [K02033]
K1Y77_04955: ABC transporter permease [K02033]
K1Y77_06935: ABC transporter permease [K02033]
K1Y77_03295: ABC transporter permease [K02034]
K1Y77_04950: ABC transporter permease [K02034]
K1Y77_06930: ABC transporter permease [K02034]
K1Y77_03290: ABC transporter ATP-binding protein [K02031]
K1Y77_06925: ABC transporter ATP-binding protein [K02031]
K1Y77_06920: ATP-binding cassette domain-containing protein [K02032]
yidC (K1Y77_17005): membrane protein insertase YidC [K03217]
secE (K1Y77_00845): preprotein translocase subunit SecE [K03073]
secG (K1Y77_01465): preprotein translocase subunit SecG [K03075]
secY (K1Y77_01010): preprotein translocase subunit SecY [K03076]
yajC (K1Y77_03225): preprotein translocase subunit YajC [K03210]
secA (K1Y77_09995): preprotein translocase subunit SecA [K03070; EC 7.4.2.8]
ftsY (K1Y77_02250): signal recognition particle-docking protein FtsY [K03110]
secB (K1Y77_00155): protein-export chaperone SecB [K03071]
ffh (K1Y77_02090): signal recognition particle protein [K03106; EC 3.6.5.4]

Name of this pathway: Quorum sensing - Halomonas qaidamensis
KEGG pathway hqd02024
Class: Cellular Processes > Cellular community - prokaryotes
